(R)-pantothenate biosynthesis in Mycobacterium ulcerans Agy99

Class: Cofactor biosynthesis. Proteins placed by automatic annotation (unreviewed entries).

Sub-pathway: (R)-pantoate from 3-methyl-2-oxobutanoate
Step 2 of 2: 2-dehydropantoate 2-reductase (EC 1.1.1.169). Genes: apbA (MUL_0617, A0PLR7), apbA_1 (MUL_1742, A0PPF5)
  (R)-pantoate + NADP(+) = 2-dehydropantoate + NADPH + H(+) [RHEA:16233]
